Glutathione biosynthesis in Lachnellula hyalina

Class: Sulfur metabolism. Proteins placed by automatic annotation (unreviewed entries).

Sub-pathway: glutathione from L-cysteine and L-glutamate
Step 1 of 2: glutamate--cysteine ligase (EC 6.3.2.2). Genes: gcs-1 (LHYA1_G000047, A0A8H8RA43)
  L-cysteine + L-glutamate + ATP = gamma-L-glutamyl-L-cysteine + ADP + phosphate + H(+) [RHEA:13285]
Step 2 of 2: glutathione synthase (EC 6.3.2.3). Genes: gsa1 (LHYA1_G006787, A0A8H8QW13), gshB (LHYA1_G002932, A0A8H8R688)
  gamma-L-glutamyl-L-cysteine + glycine + ATP = glutathione + ADP + phosphate + H(+) [RHEA:13557]

Not placed at a step:
Other members. Genes: LHYA1_G000030 (A0A8H8U5D9)
